# Alanine, aspartate and glutamate metabolism - Desmodus rotundus (common vampire bat)
KEGG pathway dro00250
Organism: Desmodus rotundus (common vampire bat) (Eukaryotes > Animals > Mammals > Chiroptera)
Genes are placed on KEGG's reference pathway by orthology. The organism may not use every step.
Class: Metabolism > Amino acid metabolism

GABA (gamma-Aminobutyrate) shunt (module M00027, complete in this genome):
(1) L-Glutamate => 4-Aminobutanoate. L-Glutamate <=> 4-Aminobutanoate + CO2 (R00261, EC 4.1.1.15). Catalysed by glutamate decarboxylase: GAD1 (112305780), GAD2 (112318752).
(2) 4-Aminobutanoate <=> Succinate semialdehyde. 4-Aminobutanoate + 2-Oxoglutarate <=> Succinate semialdehyde + L-Glutamate (R01648, EC 2.6.1.19). Catalysed by 4-aminobutyrate aminotransferase / (S)-3-amino-2-methylpropionate transaminase: ABAT (112298387).
(3) Succinate semialdehyde => Succinate. Succinate semialdehyde + NAD+ + H2O <=> Succinate + NADH + H+ (R00713, EC 1.2.1.24). Catalysed by succinate-semialdehyde dehydrogenase: ALDH5A1 (112313945).

Further reactions:
L-Glutamate <=> Ammonia + 2-Oxoglutarate. L-Glutamate + NAD+ + H2O <=> 2-Oxoglutarate + Ammonia + NADH + H+ (R00243, EC 1.4.1.3). Catalysed by glutamate dehydrogenase (NAD(P)+): GLUD1 (112305496).
L-Glutamate <=> Ammonia + 2-Oxoglutarate. L-Glutamate + NADP+ + H2O <=> 2-Oxoglutarate + Ammonia + NADPH + H+ (R00248, EC 1.4.1.3). Catalysed by glutamate dehydrogenase (NAD(P)+): GLUD1.
L-Glutamate => L-Glutamine. ATP + L-Glutamate + Ammonia <=> ADP + Orthophosphate + L-Glutamine (R00253, EC 6.3.1.2). Catalysed by glutamine synthetase: GLUL (112297973).
L-Glutamine => Ammonia + L-Glutamate. L-Glutamine + H2O <=> L-Glutamate + Ammonia (R00256, EC 3.5.1.2, 6.3.5.5). Catalysed by glutaminase: GLS (112307781), GLS2 (112319120); carbamoyl-phosphate synthase / aspartate carbamoyltransferase / dihydroorotase: CAD (112297782).
Ammonia => Carbamoyl phosphate. 2 ATP + Ammonia + CO2 + H2O <=> 2 ADP + Orthophosphate + Carbamoyl phosphate (R00149, EC 6.3.4.16). Catalysed by carbamoyl-phosphate synthase (ammonia): CPS1 (112307671).
L-Glutamine => Carbamoyl phosphate. 2 ATP + L-Glutamine + HCO3- + H2O <=> 2 ADP + Orthophosphate + L-Glutamate + Carbamoyl phosphate (R00575, EC 6.3.5.5). Catalysed by carbamoyl-phosphate synthase / aspartate carbamoyltransferase / dihydroorotase: CAD.
2-Oxoglutaramate => 2-Oxoglutarate. 2-Oxoglutaramate + H2O <=> 2-Oxoglutarate + Ammonia (R00269, EC 3.5.1.3). Catalysed by omega-amidase: NIT2 (112302547).
L-Glutamine => D-Glucosamine 6-phosphate. L-Glutamine + D-Fructose 6-phosphate <=> L-Glutamate + D-Glucosamine 6-phosphate (R00768, EC 2.6.1.16). Catalysed by glutamine---fructose-6-phosphate transaminase (isomerizing): GFPT2 (112296413), GFPT1 (112302962).
L-Glutamine => 5-Phosphoribosylamine. 5-Phosphoribosylamine + Diphosphate + L-Glutamate <=> L-Glutamine + 5-Phospho-alpha-D-ribose 1-diphosphate + H2O (R01072, EC 2.4.2.14). Catalysed by amidophosphoribosyltransferase: PPAT (112322246).
(S)-1-Pyrroline-5-carboxylate <=> L-Glutamate. (S)-1-Pyrroline-5-carboxylate + NAD+ + 2 H2O <=> L-Glutamate + NADH + H+ (R00707, EC 1.2.1.88). Catalysed by 1-pyrroline-5-carboxylate dehydrogenase: 112298990, ALDH4A1 (112299151).
(S)-1-Pyrroline-5-carboxylate <=> L-Glutamate. (S)-1-Pyrroline-5-carboxylate + NADP+ + 2 H2O <=> L-Glutamate + NADPH + H+ (R00708, EC 1.2.1.88). Catalysed by 1-pyrroline-5-carboxylate dehydrogenase: 112298990, ALDH4A1.
Citrate => beta-Citryl-L-glutamate. ATP + Citrate + L-Glutamate <=> ADP + Orthophosphate + beta-Citryl-L-glutamate (R10677, EC 6.3.1.17). Catalysed by beta-citrylglutamate/N-acetylaspartylglutamate synthase: RIMKLB (112322046).
L-Alanine <=> Pyruvate. L-Alanine + 2-Oxoglutarate <=> Pyruvate + L-Glutamate (R00258, EC 2.6.1.2). Catalysed by alanine transaminase: GPT2 (112296777), GPT (112315693).
L-Alanine => Pyruvate. L-Alanine + Glyoxylate <=> Pyruvate + Glycine (R00369, EC 2.6.1.44). Catalysed by alanine-glyoxylate transaminase / (R)-3-amino-2-methylpropionate-pyruvate transaminase: AGXT2 (112321148); alanine-glyoxylate transaminase / serine-glyoxylate transaminase / serine-pyruvate transaminase: AGXT (112307820).
2-Oxosuccinamate => Oxaloacetate. 2-Oxosuccinamate + H2O <=> Oxaloacetate + Ammonia (R00348, EC 3.5.1.3). Catalysed by omega-amidase: NIT2.
L-Aspartate <=> Oxaloacetate. L-Aspartate + 2-Oxoglutarate <=> Oxaloacetate + L-Glutamate (R00355, EC 2.6.1.1). Catalysed by aspartate aminotransferase, cytoplasmic: GOT1 (112300403), GOT1L1 (112306693); aspartate aminotransferase, mitochondrial: GOT2 (112296643).
L-Aspartate => Oxaloacetate. L-Aspartate + H2O + Oxygen <=> Oxaloacetate + Ammonia + Hydrogen peroxide (R00357, EC 1.4.3.2). Catalysed by L-amino-acid oxidase: IL4I1 (112310093).
D-Aspartate => Oxaloacetate. D-Aspartate + H2O + Oxygen <=> Oxaloacetate + Ammonia + Hydrogen peroxide (R00359, EC 1.4.3.1). Catalysed by D-aspartate oxidase: DDO (112297011).
L-Asparagine => L-Aspartate. L-Asparagine + H2O <=> L-Aspartate + Ammonia (R00485, EC 3.5.1.1). Catalysed by L-asparaginase / beta-aspartyl-peptidase: ASRGL1 (112317136).
L-Aspartate => N-Acetyl-L-aspartate. Acetyl-CoA + L-Aspartate <=> CoA + N-Acetyl-L-aspartate (R00487, EC 2.3.1.17). Catalysed by aspartate N-acetyltransferase: ASPNAT (112316663).
N-Acetyl-L-aspartate => L-Aspartate. N-Acetyl-L-aspartate + H2O <=> Acetate + L-Aspartate (R00488, EC 3.5.1.15). Catalysed by aspartoacylase: ASPA (112308578).
L-Aspartate <=> L-Asparagine. ATP + L-Aspartate + L-Glutamine + H2O <=> AMP + Diphosphate + L-Asparagine + L-Glutamate (R00578, EC 6.3.5.4). Catalysed by asparagine synthase (glutamine-hydrolysing): ASNS (112319876).
L-Aspartate => N6-(1,2-Dicarboxyethyl)-AMP. GTP + IMP + L-Aspartate <=> GDP + Orthophosphate + N6-(1,2-Dicarboxyethyl)-AMP (R01135, EC 6.3.4.4). Catalysed by adenylosuccinate synthase: ADSS1 (112311424), ADSS2 (112318891).
N6-(1,2-Dicarboxyethyl)-AMP => Fumarate. N6-(1,2-Dicarboxyethyl)-AMP <=> Fumarate + AMP (R01083, EC 4.3.2.2). Catalysed by adenylosuccinate lyase: ADSL (112321847).
L-Aspartate => N-Carbamoyl-L-aspartate. Carbamoyl phosphate + L-Aspartate <=> Orthophosphate + N-Carbamoyl-L-aspartate (R01397, EC 2.1.3.2). Catalysed by carbamoyl-phosphate synthase / aspartate carbamoyltransferase / dihydroorotase: CAD.
L-Aspartate => N-(L-Arginino)succinate. ATP + L-Citrulline + L-Aspartate <=> AMP + Diphosphate + N-(L-Arginino)succinate (R01954, EC 6.3.4.5). Catalysed by argininosuccinate synthase: ASS1 (112306329).
N-(L-Arginino)succinate => Fumarate. N-(L-Arginino)succinate <=> Fumarate + L-Arginine (R01086, EC 4.3.2.1). Catalysed by argininosuccinate lyase: ASL (112314872).
N-Acetyl-L-aspartate => N-Acetylaspartylglutamate. ATP + N-Acetyl-L-aspartate + L-Glutamate <=> ADP + Orthophosphate + N-Acetylaspartylglutamate (R10678, EC 6.3.2.41, 6.3.2.42). Catalysed by beta-citrylglutamate/N-acetylaspartylglutamate synthase: RIMKLB; N-acetylaspartylglutamate/N-acetylaspartylglutamylglutamate synthase: RIMKLA (112299564).
N-Acetylaspartylglutamate => N-Acetyl-L-aspartate. N-Acetylaspartylglutamate + H2O <=> N-Acetyl-L-aspartate + L-Glutamate (R10687, EC 3.4.17.21). Catalysed by glutamate carboxypeptidase II (folate hydrolase 1): FOLH1 (112315970).
N-Acetylaspartylglutamate => N-Acetylaspartylglutamylglutamate. ATP + N-Acetylaspartylglutamate + L-Glutamate <=> ADP + Orthophosphate + N-Acetylaspartylglutamylglutamate (R10693, EC 6.3.2.42). Catalysed by N-acetylaspartylglutamate/N-acetylaspartylglutamylglutamate synthase: RIMKLA.
N-Acetylaspartylglutamylglutamate => N-Acetylaspartylglutamate. N-Acetylaspartylglutamylglutamate + H2O <=> N-Acetylaspartylglutamate + L-Glutamate (R10688, EC 3.4.17.21). Catalysed by glutamate carboxypeptidase II (folate hydrolase 1): FOLH1.

Modules complete in this genome:
GABA (gamma-Aminobutyrate) shunt (M00027)
